2-deoxy-D-ribose 1-phosphate degradation in Paenibacillus wynnii

Class: Carbohydrate degradation. Proteins placed by automatic annotation (unreviewed entries).

Sub-pathway: D-glyceraldehyde 3-phosphate and acetaldehyde from 2-deoxy-alpha-D-ribose 1-phosphate
Step 2 of 2: deoxyribose-phosphate aldolase (EC 4.1.2.4). Genes: deoC (PWYN_02235, A0A098MEN3)
  2-deoxy-D-ribose 5-phosphate = D-glyceraldehyde 3-phosphate + acetaldehyde [RHEA:12821]
